# DNA damage response > homologous recombination repair (HR) > Smc5-Smc6 complex > NSE2-SMC5-SMC6 subcomplex > SUMO-ligase component HYP2/NSE2

Organism: Beta vulgaris
Source: MapMan bin assignment (PLAZA 5.0)

Genes assigned to this bin (1):
- EL10Ac4g08253

Identifier: 14.3.6.1.3
Parent bin: DNA damage response > homologous recombination repair (HR) > Smc5-Smc6 complex > NSE2-SMC5-SMC6 subcomplex
